Organism: Glycine max
Source: SoyCyc table of 20230103 (computationally predicted pathway/genome database)

Reactions in order:
1. an oxidized thioredoxin + NADPH + H+ => a reduced thioredoxin + NADP+ (EC 1.8.1.9)
   enzyme: thioredoxin reductase, encoded by Glyma.16G052800, Glyma.16G072400, Glyma.16G113100, Glyma.17G023900, Glyma.02G153200, Glyma.02G153000, Glyma.02G096300, Glyma.02G185300, Glyma.02G153100, Glyma.12G119200, Glyma.10G020900, Glyma.10G021200, Glyma.10G021300, Glyma.10G041900, Glyma.10G021100, Glyma.10G113100, Glyma.10G021000, Glyma.01G156600, Glyma.01G170900, Glyma.15G096700, Glyma.15G168700, Glyma.15G096600, Glyma.15G194800, Glyma.15G078600, Glyma.07G250600, Glyma.07G250500, Glyma.11G072200, Glyma.11G088200, Glyma.09G252200, Glyma.09G062300, Glyma.09G087000, Glyma.13G128900, Glyma.13G216200, Glyma.13G216300, Glyma.13G234500, Glyma.05G142700, Glyma.06G269000, Glyma.06G287000, Glyma.03G210200, Glyma.03G210100, Glyma.03G210400, Glyma.03G210500, Glyma.19G207300, Glyma.19G207600, Glyma.19G096600, Glyma.19G194950, Glyma.19G207700, Glyma.19G207400, Glyma.18G285200
   follows step 2
2. a reduced thioredoxin + an oxidized electron carrier => an oxidized thioredoxin + a reduced two electron carrier
   no enzyme is linked to this step in the database

Genes (49): Glyma.16G052800, Glyma.16G072400, Glyma.16G113100, Glyma.17G023900, Glyma.02G153200, Glyma.02G153000, Glyma.02G096300, Glyma.02G185300, Glyma.02G153100, Glyma.12G119200, Glyma.10G020900, Glyma.10G021200, Glyma.10G021300, Glyma.10G041900, Glyma.10G021100, Glyma.10G113100, Glyma.10G021000, Glyma.01G156600, Glyma.01G170900, Glyma.15G096700, Glyma.15G168700, Glyma.15G096600, Glyma.15G194800, Glyma.15G078600, Glyma.07G250600, Glyma.07G250500, Glyma.11G072200, Glyma.11G088200, Glyma.09G252200, Glyma.09G062300, Glyma.09G087000, Glyma.13G128900, Glyma.13G216200, Glyma.13G216300, Glyma.13G234500, Glyma.05G142700, Glyma.06G269000, Glyma.06G287000, Glyma.03G210200, Glyma.03G210100, Glyma.03G210400, Glyma.03G210500, Glyma.19G207300, Glyma.19G207600, Glyma.19G096600, Glyma.19G194950, Glyma.19G207700, Glyma.19G207400, Glyma.18G285200

This is the pathway thioredoxin pathway

Identifier: THIOREDOX-PWY
Pathway class: Reductant Biosynthesis
Evidence in the reference record: experimental

Summary (from the reference record of this pathway):
General background: Thioredoxins are ubiquitous small proteins, i.e. thiol:disulfide oxidoreductases, which contain a reactive disulfide bridge. Therefore reduced thioredoxins have the ability to regulate a vast number of physiological functions by reducing disulfide bridges on target proteins. The so oxidized thiredoxins are then reduced back by thioredoxin reductases; the cyclic process referred to as thioredoxin system [PMID 15012197]. Thioredoxins are found in different cellular components such as cytosol (TRXh), mitochondria and chloroplasts (TRXm, f, x and y). Those thioredoxins are reduced by different electron donor systems; the chloroplastic thioredoxins using ferredoxin and the cytosolic/mitochondrial thioredoxins NADPH as electron source [PMID 15642341]. About the pathway: Two genes (NTRA, NTRB) encoding cytosolic and mitochondrial isoforms of thioredoxin disulfide reductase have been identified and partially characterized in Arabidopsis thaliana [PMID 8308900]. Using knock-out mutants of Arabidopsis the two genes have been shown to both express two splice variants each, encoding for cytosolic and mitochondrial isoforms. The results indicate that NTRA codes mainly for the cytosolic isoform and NTRB represents the major mitochondrial form [PMID 8308900] [PMID 15642341]. Recently a third isoform NTRC has been identified in rice which counterpart in Arabidopsis thaliana appears to be involved in plant protection against oxidative stress [PMID 15292215].
